Purine salvage in Caulobacter vibrioides CB15

Genome GCF_000006905.1 (Alphaproteobacteria); 1 of 5 orthologous groups present.

- HptA, Hypoxanthine-guanine phosphoribosyltransferase (COG0634; EC 2.4.2.8): CC_RS11555 (WP_012640439.1, 193 aa)
Not found in this genome: DeoD (COG0813), XapA (COG0005), Apt (COG0503), Hpt1 (COG2236)
